Pathway: Fructose and mannose metabolism - Marivirga harenae
KEGG pathway mhaa00051
Organism: Marivirga harenae (Prokaryotes > Bacteria > Bacteroidota > Marivirga)
Derived from the reference map by orthology, which does not show that the pathway is active here.
Class: Metabolism > Carbohydrate metabolism

GDP-Man biosynthesis, Fru-6P => GDP-Man (module M01000, complete in this genome)
(1) D-Fructose 6-phosphate <=> D-Mannose 6-phosphate. D-Mannose 6-phosphate <=> D-Fructose 6-phosphate (R00772, EC 5.3.1.8). Catalysed by mannose-6-phosphate isomerase: Q3Y49_14490; glucose/mannose-6-phosphate isomerase: Q3Y49_12820.
(2) D-Mannose 6-phosphate <=> D-Mannose 1-phosphate (R01818, EC 5.4.2.8). Catalysed by phosphomannomutase: glmM (Q3Y49_04405).
(3) D-Mannose 1-phosphate => GDP-mannose. GTP + D-Mannose 1-phosphate <=> Diphosphate + GDP-mannose (R00885, EC 2.7.7.13). Catalysed by mannose-1-phosphate guanylyltransferase: Q3Y49_09765.

Further reactions
- D-Fructose => D-Fructose 6-phosphate. ATP + D-Fructose <=> ADP + D-Fructose 6-phosphate (R00760, EC 2.7.1.4). Catalysed by fructokinase: Q3Y49_15230.
- D-Fructose 6-phosphate => D-Fructose 1,6-bisphosphate. ATP + D-Fructose 6-phosphate <=> ADP + D-Fructose 1,6-bisphosphate (R00756, EC 2.7.1.11). Catalysed by 6-phosphofructokinase 1: pfkA (Q3Y49_16435), pfkA (Q3Y49_08510).
- D-Fructose 1,6-bisphosphate => D-Fructose 6-phosphate. D-Fructose 1,6-bisphosphate + H2O <=> D-Fructose 6-phosphate + Orthophosphate (R00762, EC 3.1.3.11). Catalysed by fructose-1,6-bisphosphatase I: fbp (Q3Y49_08305); fructose-1,6-bisphosphatase III: Q3Y49_18025.
- D-Fructose 1,6-bisphosphate <=> D-Glyceraldehyde 3-phosphate. D-Fructose 1,6-bisphosphate <=> Glycerone phosphate + D-Glyceraldehyde 3-phosphate (R01068, EC 4.1.2.13). Catalysed by fructose-bisphosphate aldolase, class II: fbaA (Q3Y49_13015).
- D-Glyceraldehyde 3-phosphate <=> Glycerone phosphate (R01015, EC 5.3.1.1). Catalysed by triosephosphate isomerase (TIM): tpiA (Q3Y49_06725).
- D-Fructose 1-phosphate <=> Glycerone phosphate + D-Glyceraldehyde (R02568, EC 4.1.2.13). Catalysed by fructose-bisphosphate aldolase, class II: fbaA.
- D-Allose 6-phosphate <=> D-Allulose 6-phosphate (R09030, EC 5.3.1.6). Catalysed by ribose 5-phosphate isomerase B: rpiB (Q3Y49_04570).

Modules complete in this genome
- GDP-Man biosynthesis, Fru-6P => GDP-Man (M01000)
